Lysine degradation - Staphylococcus pseudintermedius HKU10-03
KEGG pathway ssd00310
Organism: Staphylococcus pseudintermedius HKU10-03 (Prokaryotes > Bacteria > Bacilli > Staphylococcus)
The steps and any description are KEGG's general ones. This genome's genes are matched to them by orthology.
Class: Metabolism > Amino acid metabolism

Reactions:
* 5-Oxopentanoate <=> Glutarate. 5-Oxopentanoate + NAD+ + H2O <=> Glutarate + NADH + H+ (R02401, EC 1.2.1.20). Catalysed by succinate-semialdehyde dehydrogenase / glutarate-semialdehyde dehydrogenase: SPSINT_2204.
* Glutaryl-CoA => Crotonoyl-CoA. Glutaryl-CoA + Electron-transferring flavoprotein <=> Crotonoyl-CoA + Reduced electron-transferring flavoprotein + CO2 (R02488, EC 1.3.8.6). Catalysed by glutaryl-CoA dehydrogenase: SPSINT_2292.
* Acetoacetyl-CoA => Acetyl-CoA. 2 Acetyl-CoA <=> CoA + Acetoacetyl-CoA (R00238, EC 2.3.1.9). Catalysed by acetyl-CoA C-acetyltransferase: SPSINT_0260.
* [Dihydrolipoyllysine-residue succinyltransferase] S-glutaryldihydrolipoyllysine => Glutaryl-CoA. Glutaryl-CoA + Enzyme N6-(dihydrolipoyl)lysine <=> CoA + [Dihydrolipoyllysine-residue succinyltransferase] S-glutaryldihydrolipoyllysine (R02571, EC 2.3.1.61). Catalysed by 2-oxoglutarate dehydrogenase E2 component (dihydrolipoamide succinyltransferase): SPSINT_1125.
* Enzyme N6-(dihydrolipoyl)lysine => Enzyme N6-(lipoyl)lysine. Enzyme N6-(dihydrolipoyl)lysine + NAD+ <=> Enzyme N6-(lipoyl)lysine + NADH + H+ (R07618, EC 1.8.1.4). Catalysed by dihydrolipoyl dehydrogenase: SPSINT_0805, SPSINT_1212.
* D-Lysine <=> 6-Amino-2-oxohexanoate. D-Lysine + 2-Oxo acid <=> 6-Amino-2-oxohexanoate + D-Amino acid (R02851, EC 2.6.1.21). Catalysed by D-alanine transaminase: SPSINT_1517.
* 4-Trimethylammoniobutanal => 4-Trimethylammoniobutanoate. 4-Trimethylammoniobutanal + NAD+ + H2O <=> 4-Trimethylammoniobutanoate + NADH + H+ (R03283, EC 1.2.1.3). Catalysed by aldehyde dehydrogenase (NAD+): SPSINT_1785, SPSINT_2083.
